Glutathione biosynthesis in Eikenella longinqua

Class: Sulfur metabolism. Proteins placed by automatic annotation (unreviewed entries).

Sub-pathway: glutathione from L-cysteine and L-glutamate
Step 2 of 2: glutathione synthase (EC 6.3.2.3). Genes: gshB (A7P95_01355, A0A1A9S2J5)
  gamma-L-glutamyl-L-cysteine + glycine + ATP = glutathione + ADP + phosphate + H(+) [RHEA:13557]
